Biotin metabolism - Poecilia formosa (Amazon molly)
KEGG pathway pfor00780
Organism: Poecilia formosa (Amazon molly) (Eukaryotes > Animals > Fishes > other Teleostei)
Projected from a reference pathway through KEGG orthologs, so not all of it need apply to this organism.
Class: Metabolism > Metabolism of cofactors and vitamins

Reactions:
Malonyl-[acp] methyl ester => 3-Ketoglutaryl-[acp] methyl ester. Malonyl-[acp] methyl ester + Malonyl-[acyl-carrier protein] <=> 3-Ketoglutaryl-[acp] methyl ester + CO2 + Acyl-carrier protein (R10115, EC 2.3.1.179). Catalysed by 3-oxoacyl-[acyl-carrier-protein] synthase II: oxsm (103142398).
Glutaryl-[acp] methyl ester => 3-Ketopimeloyl-[acp] methyl ester. Glutaryl-[acp] methyl ester + Malonyl-[acyl-carrier protein] <=> 3-Ketopimeloyl-[acp] methyl ester + CO2 + Acyl-carrier protein (R10119, EC 2.3.1.179). Catalysed by 3-oxoacyl-[acyl-carrier-protein] synthase II: oxsm.
Biotin => Biotinyl-5'-AMP. ATP + Biotin <=> Diphosphate + Biotinyl-5'-AMP (R01074, EC 6.3.4.10, 6.3.4.11, 6.3.4.15, 6.3.4.9). Catalysed by biotin---protein ligase: 103130816.
Biotinyl-5'-AMP => Holo-[carboxylase]. Biotinyl-5'-AMP + Apo-[carboxylase] <=> AMP + Holo-[carboxylase] (R05145, EC 6.3.4.10, 6.3.4.11, 6.3.4.15, 6.3.4.9). Catalysed by biotin---protein ligase: 103130816.
Biocytin => L-Lysine + Biotin. Biocytin + H2O <=> Biotin + L-Lysine (R01077, EC 3.5.1.12). Catalysed by biotinidase: 103134997, 103135181.
